# Vesicle trafficking > endocytic trafficking > clathrin-independent machinery

Organism: Daucus carota
Source: MapMan bin assignment (PLAZA 5.0)

Vesicle trafficking > endocytic trafficking > clathrin-independent machinery > adapter protein (Flotillin) (5):
DCAR_002171, DCAR_006188, DCAR_020553, DCAR_020554, DCAR_021363

Identifier: 22.4.5
Parent bin: Vesicle trafficking > endocytic trafficking
Child terms with annotated genes: Vesicle trafficking > endocytic trafficking > clathrin-independent machinery > adapter protein (Flotillin) (5)
